A KEGG organism pathway
Organism: Gordonia abscondita MP11Mi
The steps and any description are KEGG's general ones. This genome's genes are matched to them by orthology.
Only part of this genome's gene assignments is listed here.

Reactions
  dTDP-glucose => dTDP-4-oxo-6-deoxy-D-glucose. dTDP-glucose <=> dTDP-4-oxo-6-deoxy-D-glucose + H2O (R06513, EC 4.2.1.46). Catalysed by dTDP-glucose 4,6-dehydratase: rmlB (MP11Mi_17460).

The pathway described above: Acarbose and validamycin biosynthesis - Gordonia abscondita MP11Mi
KEGG pathway gabs00525
Class: Metabolism > Biosynthesis of other secondary metabolites
